A KEGG organism pathway
Organism: Azospirillum ramasamyi (Prokaryotes > Bacteria > Alphaproteobacteria > Azospirillum)
The steps and any description are KEGG's general ones. This genome's genes are matched to them by orthology.

[Reaction sequence 1]
Step 1: Palmitoyl-CoA => trans-Hexadec-2-enoyl-CoA. Palmitoyl-CoA + FAD <=> trans-Hexadec-2-enoyl-CoA + FADH2 (R01279, EC 1.3.8.7). Catalysed by acyl-CoA dehydrogenase: DM194_24865, DM194_13905.
Step 2: trans-Hexadec-2-enoyl-CoA <=> (S)-3-Hydroxyhexadecanoyl-CoA. (S)-3-Hydroxyhexadecanoyl-CoA <=> trans-Hexadec-2-enoyl-CoA + H2O (R04738, EC 4.2.1.17). Catalysed by enoyl-CoA hydratase: DM194_12455.
Step 3: (S)-3-Hydroxyhexadecanoyl-CoA <=> 3-Oxopalmitoyl-CoA. (S)-3-Hydroxyhexadecanoyl-CoA + NAD+ <=> 3-Oxopalmitoyl-CoA + NADH + H+ (R04737, EC 1.1.1.35). Catalysed by 3-hydroxyacyl-CoA dehydrogenase: DM194_18540, DM194_17705, DM194_13945.
Step 4: 3-Oxopalmitoyl-CoA <=> Tetradecanoyl-CoA + Acetyl-CoA. Tetradecanoyl-CoA + Acetyl-CoA <=> CoA + 3-Oxopalmitoyl-CoA (R03991, EC 2.3.1.16). Catalysed by acetyl-CoA acyltransferase: DM194_17710.
Step 5: Tetradecanoyl-CoA => trans-Tetradec-2-enoyl-CoA. Tetradecanoyl-CoA + FAD <=> trans-Tetradec-2-enoyl-CoA + FADH2 (R03990, EC 1.3.8.7). Catalysed by acyl-CoA dehydrogenase: DM194_24865, DM194_13905.
Step 6: trans-Tetradec-2-enoyl-CoA <=> (S)-3-Hydroxytetradecanoyl-CoA. (S)-3-Hydroxytetradecanoyl-CoA <=> trans-Tetradec-2-enoyl-CoA + H2O (R04740, EC 4.2.1.17). Catalysed by enoyl-CoA hydratase: DM194_12455.
Step 7: (S)-3-Hydroxytetradecanoyl-CoA <=> 3-Oxotetradecanoyl-CoA. (S)-3-Hydroxytetradecanoyl-CoA + NAD+ <=> 3-Oxotetradecanoyl-CoA + NADH (R04739, EC 1.1.1.35). Catalysed by 3-hydroxyacyl-CoA dehydrogenase: DM194_18540, DM194_17705, DM194_13945.
Step 8: 3-Oxotetradecanoyl-CoA <=> Lauroyl-CoA + Acetyl-CoA. Lauroyl-CoA + Acetyl-CoA <=> CoA + 3-Oxotetradecanoyl-CoA (R03858, EC 2.3.1.16). Catalysed by acetyl-CoA acyltransferase: DM194_17710.
Step 9: Lauroyl-CoA => 2-trans-Dodecenoyl-CoA. Lauroyl-CoA + FAD <=> 2-trans-Dodecenoyl-CoA + FADH2 (R03857, EC 1.3.8.7). Catalysed by acyl-CoA dehydrogenase: DM194_24865, DM194_13905.
Step 10: 2-trans-Dodecenoyl-CoA <=> (S)-3-Hydroxydodecanoyl-CoA. (S)-3-Hydroxydodecanoyl-CoA <=> 2-trans-Dodecenoyl-CoA + H2O (R04170, EC 4.2.1.17). Catalysed by enoyl-CoA hydratase: DM194_12455.
Step 11: (S)-3-Hydroxydodecanoyl-CoA <=> 3-Oxododecanoyl-CoA. (S)-3-Hydroxydodecanoyl-CoA + NAD+ <=> 3-Oxododecanoyl-CoA + NADH + H+ (R04741, EC 1.1.1.35). Catalysed by 3-hydroxyacyl-CoA dehydrogenase: DM194_18540, DM194_17705, DM194_13945.
Step 12: 3-Oxododecanoyl-CoA <=> Decanoyl-CoA + Acetyl-CoA. Decanoyl-CoA + Acetyl-CoA <=> CoA + 3-Oxododecanoyl-CoA (R04742, EC 2.3.1.16). Catalysed by acetyl-CoA acyltransferase: DM194_17710.
Step 13: Decanoyl-CoA => trans-Dec-2-enoyl-CoA. Decanoyl-CoA + FAD <=> trans-Dec-2-enoyl-CoA + FADH2 (R04754, EC 1.3.8.7). Catalysed by acyl-CoA dehydrogenase: DM194_24865, DM194_13905.
Step 14: trans-Dec-2-enoyl-CoA <=> (S)-Hydroxydecanoyl-CoA. (S)-Hydroxydecanoyl-CoA <=> trans-Dec-2-enoyl-CoA + H2O (R04744, EC 4.2.1.17). Catalysed by enoyl-CoA hydratase: DM194_12455.
Step 15: (S)-Hydroxydecanoyl-CoA <=> 3-Oxodecanoyl-CoA. (S)-Hydroxydecanoyl-CoA + NAD+ <=> 3-Oxodecanoyl-CoA + NADH + H+ (R04743, EC 1.1.1.35). Catalysed by 3-hydroxyacyl-CoA dehydrogenase: DM194_18540, DM194_17705, DM194_13945.
Step 16: 3-Oxodecanoyl-CoA <=> Octanoyl-CoA + Acetyl-CoA. Octanoyl-CoA + Acetyl-CoA <=> CoA + 3-Oxodecanoyl-CoA (R03778, EC 2.3.1.16). Catalysed by acetyl-CoA acyltransferase: DM194_17710.
Step 17: Octanoyl-CoA => trans-Oct-2-enoyl-CoA. Octanoyl-CoA + FAD <=> trans-Oct-2-enoyl-CoA + FADH2 (R03777, EC 1.3.8.7). Catalysed by acyl-CoA dehydrogenase: DM194_24865, DM194_13905.
Step 18: trans-Oct-2-enoyl-CoA <=> (S)-3-Hydroxyoctanoyl-CoA. (S)-3-Hydroxyoctanoyl-CoA <=> trans-Oct-2-enoyl-CoA + H2O (R04746, EC 4.2.1.17). Catalysed by enoyl-CoA hydratase: DM194_12455.
Step 19: (S)-3-Hydroxyoctanoyl-CoA <=> 3-Oxooctanoyl-CoA. (S)-3-Hydroxyoctanoyl-CoA + NAD+ <=> 3-Oxooctanoyl-CoA + NADH + H+ (R04745, EC 1.1.1.35). Catalysed by 3-hydroxyacyl-CoA dehydrogenase: DM194_18540, DM194_17705, DM194_13945.
Step 20: 3-Oxooctanoyl-CoA <=> Hexanoyl-CoA + Acetyl-CoA. Hexanoyl-CoA + Acetyl-CoA <=> CoA + 3-Oxooctanoyl-CoA (R04747, EC 2.3.1.16). Catalysed by acetyl-CoA acyltransferase: DM194_17710.
Step 21: Hexanoyl-CoA => trans-Hex-2-enoyl-CoA. Hexanoyl-CoA + FAD <=> trans-Hex-2-enoyl-CoA + FADH2 (R04751, EC 1.3.8.1, 1.3.8.7). Catalysed by butyryl-CoA dehydrogenase: DM194_14525; acyl-CoA dehydrogenase: DM194_24865, DM194_13905.
Step 22: trans-Hex-2-enoyl-CoA <=> (S)-Hydroxyhexanoyl-CoA. (S)-Hydroxyhexanoyl-CoA <=> trans-Hex-2-enoyl-CoA + H2O (R04749, EC 4.2.1.17). Catalysed by enoyl-CoA hydratase: DM194_12455.
Step 23: (S)-Hydroxyhexanoyl-CoA <=> 3-Oxohexanoyl-CoA. (S)-Hydroxyhexanoyl-CoA + NAD+ <=> 3-Oxohexanoyl-CoA + NADH + H+ (R04748, EC 1.1.1.35). Catalysed by 3-hydroxyacyl-CoA dehydrogenase: DM194_18540, DM194_17705, DM194_13945.
Step 24: 3-Oxohexanoyl-CoA <=> Butanoyl-CoA + Acetyl-CoA. Acetyl-CoA + Butanoyl-CoA <=> CoA + 3-Oxohexanoyl-CoA (R01177, EC 2.3.1.16, 2.3.1.9). Catalysed by acetyl-CoA C-acetyltransferase: DM194_19325, DM194_17015, DM194_08800, DM194_14530; acetyl-CoA acyltransferase: DM194_17710.
Step 25: Butanoyl-CoA => Crotonoyl-CoA. Butanoyl-CoA + FAD <=> FADH2 + Crotonoyl-CoA (R01175, EC 1.3.8.1, 1.3.8.7). Catalysed by butyryl-CoA dehydrogenase: DM194_14525; acyl-CoA dehydrogenase: DM194_24865, DM194_13905.
Step 26: Crotonoyl-CoA <=> (S)-3-Hydroxybutanoyl-CoA. (S)-3-Hydroxybutanoyl-CoA <=> Crotonoyl-CoA + H2O (R03026, EC 4.2.1.17). Catalysed by enoyl-CoA hydratase: DM194_12455.
Step 27: (S)-3-Hydroxybutanoyl-CoA <=> Acetoacetyl-CoA. (S)-3-Hydroxybutanoyl-CoA + NAD+ <=> Acetoacetyl-CoA + NADH + H+ (R01975, EC 1.1.1.35). Catalysed by 3-hydroxyacyl-CoA dehydrogenase: DM194_18540, DM194_17705, DM194_13945.
Step 28: Acetoacetyl-CoA <=> Acetyl-CoA. 2 Acetyl-CoA <=> CoA + Acetoacetyl-CoA (R00238, EC 2.3.1.16, 2.3.1.9). Catalysed by acetyl-CoA C-acetyltransferase: DM194_19325, DM194_17015, DM194_08800, DM194_14530; acetyl-CoA acyltransferase: DM194_17710.

[Further reactions]
Hexadecanoic acid <=> Palmitoyl-CoA. ATP + Hexadecanoic acid + CoA <=> AMP + Palmitoyl-CoA + Diphosphate (R01280, EC 6.2.1.3). Catalysed by long-chain-fatty-acid---CoA ligase: DM194_20050, DM194_13805, DM194_06245, DM194_15565, DM194_00785.
Glutaryl-CoA => Crotonoyl-CoA. Glutaryl-CoA + FAD <=> FADH2 + Crotonoyl-CoA + CO2 (R02487, EC 1.3.8.6). Catalysed by glutaryl-CoA dehydrogenase: DM194_24120.
Primary alcohol <=> Aldehyde. Primary alcohol + NAD+ <=> Aldehyde + NADH + H+ (R00623, EC 1.1.1.1). Catalysed by S-(hydroxymethyl)glutathione dehydrogenase / alcohol dehydrogenase: DM194_19405; acetaldehyde dehydrogenase / alcohol dehydrogenase: DM194_21235; alcohol dehydrogenase, propanol-preferring: DM194_14305.
Oxidized rubredoxin => Reduced rubredoxin. 2 Reduced rubredoxin + NAD+ + H+ <=> 2 Oxidized rubredoxin + NADH (R02000, EC 1.18.1.3). Catalysed by 3-phenylpropionate/trans-cinnamate dioxygenase ferredoxin reductase component: DM194_14255.

The pathway described above: Fatty acid degradation - Azospirillum ramasamyi
KEGG pathway azm00071
Class: Metabolism > Lipid metabolism

[Modules complete in this genome]
beta-Oxidation, acyl-CoA synthesis (M00086)
beta-Oxidation (M00087)
